Organism: Arabidopsis thaliana
Source: MapMan bin assignment (Mercator4 X4, Ensembl Plants 39)

Genes assigned to this bin (1):
- rpoC1 (RNA polymerase beta' subunit)

MapMan bin: RNA biosynthesis > organelle machineries > RNA polymerase activities > plastid-encoded RNA polymerase (PEP) complex > core components > RpoC1 core component
Identifier: 15.9.1.2.1.3
Parent bin: RNA biosynthesis > organelle machineries > RNA polymerase activities > plastid-encoded RNA polymerase (PEP) complex > core components
